Chondroitin sulfate biosynthesis in Lipotes vexillifer

Class: Glycan metabolism. Proteins placed by automatic annotation (unreviewed entries).

Member: protein xylosyltransferase (EC 2.4.2.26). Genes: XYLT2 (A0A340Y0U6), XYLT1 (A0A340Y5M8)
  L-seryl-[protein] + UDP-alpha-D-xylose = 3-O-(beta-D-xylosyl)-L-seryl-[protein] + UDP + H(+) [RHEA:50192]
